D-alanine biosynthesis in Bacillus salacetis

Class: Amino-acid biosynthesis. Proteins placed by automatic annotation (unreviewed entries).

Sub-pathway: D-alanine from L-alanine
Step 1 of 1: alanine racemase (EC 5.1.1.1). Genes: D3H55_12785 (A0A3A1QY15)
  L-alanine = D-alanine [RHEA:20249]
